Complex: Predicted complex EDNRB-KLRC4-MPV17L2
Organism: Homo sapiens
Complex Portal accession: CPX-15203

Components:
KLRC4 (NKG2-F type II integral membrane protein, UniProt O43908)
EDNRB (Endothelin receptor type B, UniProt P24530)
MPV17L2 (Mpv17-like protein 2, UniProt Q567V2)

hu.MAP: huMAP3_09412.1
Evidence: machine learning method evidence used in automatic assertion (ECO:0008004)